Organism: Dokdonella koreensis DS-123. Proteins placed by automatic annotation (unreviewed entries).

Sub-pathway: CoA from (R)-pantothenate
Step 1 of 5: pantothenate kinase (EC 2.7.1.33). Genes: coaX (I596_29, A0A167G221)
  (R)-pantothenate + ATP = (R)-4'-phosphopantothenate + ADP + H(+) [RHEA:16373]
Step 3 of 5: phosphopantothenoylcysteine decarboxylase (EC 4.1.1.36); phosphopantothenate--cysteine ligase (CTP) (EC 6.3.2.5). Genes: coaBC (I596_3449, A0A160DXJ6)
  N-[(R)-4-phosphopantothenoyl]-L-cysteine + H(+) = (R)-4'-phosphopantetheine + CO2 [RHEA:16793]
  (R)-4'-phosphopantothenate + L-cysteine + CTP = N-[(R)-4-phosphopantothenoyl]-L-cysteine + CMP + diphosphate + H(+) [RHEA:19397]
Step 4 of 5: pantetheine-phosphate adenylyltransferase (EC 2.7.7.3). Genes: coaD (I596_1799, A0A160DVK8)
  (R)-4'-phosphopantetheine + ATP + H(+) = 3'-dephospho-CoA + diphosphate [RHEA:19801]
Step 5 of 5: dephospho-CoA kinase (EC 2.7.1.24). Genes: coaE (I596_564, A0A167GIP1)
  3'-dephospho-CoA + ATP = ADP + CoA + H(+) [RHEA:18245]

Pathway: coenzyme A biosynthesis (cofactor biosynthesis) in Dokdonella koreensis DS-123.
